One subsystem of AGORA2 Corynebacterium pseudogenitalium ATCC 33035, a genome-scale metabolic model of Corynebacterium pseudogenitalium ATCC 33035, version 2.01: 10 reactions and 11 genes.

1. 5aizc decarboxylase, EC 4.1.1.21
   5-amino-1-(5-phospho-D-ribosyl)imidazole-4-carboxylate + H+ -> 5-amino-1-(5-phospho-D-ribosyl)imidazole + CO2  (cytosol)
   Genes: (HMPREF0305_RS00675 and HMPREF0305_RS00680) or HMPREF0305_RS00680 or HMPREF0305_RS00675

2. Adenosine Deaminase, EC 3.5.4.4
   Adenosine + H2O + H+ -> Inosine + Ammonium  (cytosol)
   Genes: HMPREF0305_RS00920

3. Purine-Nucleoside Phosphorylase (Inosine), EC 2.4.2.1, 2.4.2.15
   Inosine + phosphate <-> Hypoxanthine + alpha-D-Ribose 1-phosphate  (cytosol)
   Genes: HMPREF0305_RS01760

4. Purine-Nucleoside Phosphorylase (Deoxyinosine), EC 2.4.2.1, 2.4.2.4
   Deoxyinosine + phosphate <-> 2-Deoxy-D-ribose 1-phosphate + Hypoxanthine  (cytosol)
   Genes: HMPREF0305_RS01760

5. Purine-Nucleoside Phosphorylase (Deoxyadenosine), EC 2.4.2.1
   2-deoxyadenosine + phosphate <-> 2-Deoxy-D-ribose 1-phosphate + Adenine  (cytosol)
   Genes: HMPREF0305_RS01760

6. Purine-Nucleoside Phosphorylase (Deoxyguanosine), EC 2.4.2.1, 2.4.2.4
   Deoxyguanosine + phosphate <-> 2-Deoxy-D-ribose 1-phosphate + Guanine  (cytosol)
   Genes: HMPREF0305_RS01760

7. Purine-Nucleoside Phosphorylase (Guanosine), EC 2.4.2.1, 2.4.2.15
   Guanosine + phosphate <-> Guanine + alpha-D-Ribose 1-phosphate  (cytosol)
   Genes: HMPREF0305_RS01760

8. adenosine hydrolase, EC 3.2.2.8
   Adenosine + H2O -> Adenine + D-ribose  (cytosol)
   Genes: HMPREF0305_RS00510 or HMPREF0305_RS08885 or HMPREF0305_RS07845

9. 5-Nucleotidase (IMP), EC 3.1.3.5, 3.1.3.99
   H2O + IMP -> Inosine + phosphate  (cytosol)
   Genes: HMPREF0305_RS10740 or HMPREF0305_RS08270

10. xanthine phosphoribosyltransferase, EC 2.4.2.22, 2.4.2.8
   5-Phospho-alpha-D-ribose 1-diphosphate + Xanthine -> Diphosphate + Xanthosine 5-phosphate  (cytosol)
   Genes: HMPREF0305_RS10440 or HMPREF0305_RS12230

Genes: HMPREF0305_RS00675, HMPREF0305_RS00680, HMPREF0305_RS00920, HMPREF0305_RS00510, HMPREF0305_RS08885, HMPREF0305_RS07845, HMPREF0305_RS10740, HMPREF0305_RS08270, HMPREF0305_RS01760, HMPREF0305_RS10440, HMPREF0305_RS12230

Subsystem: Purine catabolism